A KEGG organism pathway
Organism: Acinetobacter oleivorans (Prokaryotes > Bacteria > other Gammaproteobacteria > Acinetobacter)
The steps and any description are KEGG's general ones. This genome's genes are matched to them by orthology.

## Reactions
  Phosphonoacetaldehyde => Acetaldehyde. Phosphonoacetaldehyde + H2O <=> Acetaldehyde + Orthophosphate (R00747, EC 3.11.1.1). Catalysed by phosphonoacetaldehyde hydrolase: AOLE_11985.
  2-Aminoethylphosphonate => Phosphonoacetaldehyde. 2-Aminoethylphosphonate + Pyruvate <=> Phosphonoacetaldehyde + L-Alanine (R04152, EC 2.6.1.37). Catalysed by 2-aminoethylphosphonate-pyruvate transaminase: AOLE_11990.

Name of this pathway: Phosphonate and phosphinate metabolism - Acinetobacter oleivorans
KEGG pathway acd00440
Class: Metabolism > Metabolism of other amino acids

Natural products containing carbon-phosphorous bonds, so-called C-P compounds, are derivatives of phosphonate and phosphinate with substitution of alkyl group for hydrogen of phosphorus-hydrogen bonds. C-P compounds have been found in many organisms, but only protists and bacteria, mostly Actinobacteria, have biosynthetic capacity. A common reaction in the biosynthetic pathway is C-P bond forming reaction from phosphoenolpyruvate (PEP) to phosphonopyruvate (PnPy) catalyzed by PEP phosphomutase. 2-Aminoethylphosphonate (AEP) is the most abundant C-P compound in the natural world. AEP derivatives include phosphonoprotein, phosphonoglycan, and phosphonolipid. Other known C-P compounds are bioactive substances used in medicine (antibiotics) and agriculture (herbicide) such as fosfomycin, FR-33289, rhizocticin, and bialaphos.
